One subsystem of 2585119.3 (emmamglass/ProbioticsAndWomensHealth), a genome-scale metabolic model of Alistipes dispar: 3 reactions and 2 genes.
The model file names no subsystems; reactions are grouped by the subsystem or pathway that their identifiers have in BiGG, VMH, KEGG or MetaCyc, so a group may be only a fragment of its pathway.
The model names genes by KEGG entries, such as sgl:SG1466. These are probably homologs, not this organism's own genes.

reaction | equation | compartment | EC | gene rule | PMID
7,8-Diaminononanoate:carbon-dioxide cyclo-ligase | 7-8-Diaminononanoate + ATP + CO2 => Dethiobiotin + ADP + Phosphate + 3 H+ | cytosol | 6.3.3.3 | sgl:SG1466 | -
Biotin:CoA ligase (AMP-forming) | BIOT + ATP => Biotinyl-5-AMP + PPi | cytosol | 6.2.1.11, 6.3.4.10, 6.3.4.11 | ada:A5CPEGH6_16110 | -
Biotinyl-5'-AMP:apo-[carboxylase] ligase (AMP-forming) | Apo-[carboxylase] + Biotinyl-5-AMP <=> Holo-[carboxylase] + AMP + 2 H+ | cytosol | 6.3.4.10, 6.3.4.11, 6.3.4.15 | ada:A5CPEGH6_16110 | -

Subsystem: Biotin metabolism